Fatty acid biosynthesis - Patiria miniata (bat star)
KEGG pathway pmin00061
Organism: Patiria miniata (bat star) (Eukaryotes > Animals > other Deuterostomes > Echinoderms)
Genes are placed on KEGG's reference pathway by orthology. The organism may not use every step.
Only part of this genome's gene assignments is listed here.
Class: Metabolism > Lipid metabolism

Reactions
But-2-enoyl-[acyl-carrier protein] <=> Butyryl-[acp]. Butyryl-[acp] + NADP+ <=> But-2-enoyl-[acyl-carrier protein] + NADPH + H+ (R04430, EC 1.3.1.-). Catalysed by mitochondrial enoyl-[acyl-carrier protein] reductase / trans-2-enoyl-CoA reductase: 119729199.
trans-Hex-2-enoyl-[acp] <=> Hexanoyl-[acp]. Hexanoyl-[acp] + NADP+ <=> trans-Hex-2-enoyl-[acp] + NADPH + H+ (R04956, EC 1.3.1.-). Catalysed by mitochondrial enoyl-[acyl-carrier protein] reductase / trans-2-enoyl-CoA reductase: 119729199.
trans-Oct-2-enoyl-[acp] <=> Octanoyl-[acp]. Octanoyl-[acp] + NADP+ <=> trans-Oct-2-enoyl-[acp] + NADPH + H+ (R04959, EC 1.3.1.-). Catalysed by mitochondrial enoyl-[acyl-carrier protein] reductase / trans-2-enoyl-CoA reductase: 119729199.
trans-Dec-2-enoyl-[acp] <=> Decanoyl-[acp]. Decanoyl-[acp] + NADP+ <=> trans-Dec-2-enoyl-[acp] + NADPH + H+ (R04962, EC 1.3.1.-). Catalysed by mitochondrial enoyl-[acyl-carrier protein] reductase / trans-2-enoyl-CoA reductase: 119729199.
trans-Dodec-2-enoyl-[acp] <=> Dodecanoyl-[acyl-carrier protein]. Dodecanoyl-[acyl-carrier protein] + NADP+ <=> trans-Dodec-2-enoyl-[acp] + NADPH + H+ (R04725, EC 1.3.1.-). Catalysed by mitochondrial enoyl-[acyl-carrier protein] reductase / trans-2-enoyl-CoA reductase: 119729199.
trans-Tetradec-2-enoyl-[acp] <=> Tetradecanoyl-[acp]. Tetradecanoyl-[acp] + NADP+ <=> trans-Tetradec-2-enoyl-[acp] + NADPH + H+ (R04967, EC 1.3.1.-). Catalysed by mitochondrial enoyl-[acyl-carrier protein] reductase / trans-2-enoyl-CoA reductase: 119729199.
trans-Hexadec-2-enoyl-[acp] <=> Hexadecanoyl-[acp]. Hexadecanoyl-[acp] + NADP+ <=> trans-Hexadec-2-enoyl-[acp] + NADPH + H+ (R04970, EC 1.3.1.-). Catalysed by mitochondrial enoyl-[acyl-carrier protein] reductase / trans-2-enoyl-CoA reductase: 119729199.
trans-2,3-Dehydroacyl-[acyl-carrier protein] <=> Acyl-[acyl-carrier protein]. Acyl-[acyl-carrier protein] + NADP+ <=> trans-2,3-Dehydroacyl-[acyl-carrier protein] + NADPH + H+ (R01404, EC 1.3.1.-). Catalysed by mitochondrial enoyl-[acyl-carrier protein] reductase / trans-2-enoyl-CoA reductase: 119729199.
